A KEGG organism pathway
Organism: Porphyromonas endodontalis (Prokaryotes > Bacteria > Bacteroidota > Porphyromonas)
The steps and any description are KEGG's general ones. This genome's genes are matched to them by orthology.

Reaction sequence 1
(1) D-Glucose 1-phosphate => dTDP-glucose. dTTP + D-Glucose 1-phosphate <=> Diphosphate + dTDP-glucose (R02328, EC 2.7.7.24). Catalysed by glucose-1-phosphate thymidylyltransferase: rfbA (LA319_00160).
(2) dTDP-glucose => dTDP-4-oxo-6-deoxy-D-glucose. dTDP-glucose <=> dTDP-4-oxo-6-deoxy-D-glucose + H2O (R06513, EC 4.2.1.46). Catalysed by dTDP-glucose 4,6-dehydratase: rfbB (LA319_00155).
(3) dTDP-4-oxo-6-deoxy-D-glucose <=> dTDP-4-dehydro-beta-L-rhamnose (R06514, EC 5.1.3.13). Catalysed by dTDP-4-dehydrorhamnose 3,5-epimerase: rfbC (LA319_07675).
(4) dTDP-4-dehydro-beta-L-rhamnose => dTDP-L-rhamnose. dTDP-L-rhamnose + NADP+ <=> dTDP-4-dehydro-beta-L-rhamnose + NADPH + H+ (R02777, EC 1.1.1.133). Catalysed by dTDP-4-dehydrorhamnose reductase: rfbD (LA319_01385).

Further reactions
  D-Glucose 1-phosphate <=> D-Glucose 6-phosphate (R08639, EC 5.4.2.2). Catalysed by phosphoglucomutase: LA319_05270.
  D-Glucose => D-Glucose 6-phosphate. ATP + D-Glucose <=> ADP + D-Glucose 6-phosphate (R00299, EC 2.7.1.2). Catalysed by glucokinase: LA319_07050.

The pathway described above: Streptomycin biosynthesis - Porphyromonas endodontalis
KEGG pathway pend00521
Class: Metabolism > Biosynthesis of other secondary metabolites

Streptomycin is an aminocyclitol-aminoglycoside antibiotic produced by Streptomyces griseus. Streptomycin consists of aminocyclitol (streptidine), 6-deoxyhexose (streptose), and N-methyl-L-glucosamine moieties, which are formed by independent biosynthetic pathways. All of the moieties are derived from D-glucose. The streptidine moiety is synthesized via myo-inositol, which is then oxidized at C-1 and transaminated to give scyllo-inosamine. After phosphorylation, the compound is transamidinated by arginine. The same procedure is repeated at the C-3 position. The streptose moiety is made from D-glucose via a dTDP-glucose pathway. The exact biosynthetic route for the N-methyl-L-glucosamine moiety is unknown, though the biosynthetic gene cluster have been proposed.

Modules complete in this genome
  dTDP-L-Rha biosynthesis, Glc-1P => dTDP-L-Rha (M00793)
